Organism: Psychrobacillus glaciei. Proteins placed by automatic annotation (unreviewed entries).

Sub-pathway: D-alanine from L-alanine
Step 1 of 1: alanine racemase (EC 5.1.1.1). Genes: alr (PB01_17895, A0A5J6SR70)
  L-alanine = D-alanine [RHEA:20249]

Pathway: D-alanine biosynthesis (amino-acid biosynthesis) in Psychrobacillus glaciei.
